# Inositol phosphate metabolism - Bacteriovorax stolpii
KEGG pathway bsto00562
Organism: Bacteriovorax stolpii (Prokaryotes > Bacteria > Bdellovibrionota > Bacteriovorax)
Genes are placed on KEGG's reference pathway by orthology. The organism may not use every step.
Class: Metabolism > Carbohydrate metabolism

[Reactions]
  1D-myo-Inositol 3-phosphate => myo-Inositol. 1D-myo-Inositol 3-phosphate + H2O <=> myo-Inositol + Orthophosphate (R01187, EC 3.1.3.25). Catalysed by myo-inositol-1(or 4)-monophosphatase: C0V70_00545, C0V70_03015.
  Inositol 1-phosphate => myo-Inositol. Inositol 1-phosphate + H2O <=> myo-Inositol + Orthophosphate (R01185, EC 3.1.3.25). Catalysed by myo-inositol-1(or 4)-monophosphatase: C0V70_00545, C0V70_03015.
  3-Oxopropanoate => Acetyl-CoA. 3-Oxopropanoate + CoA + NAD+ <=> Acetyl-CoA + CO2 + NADH + H+ (R00705, EC 1.2.1.18, 1.2.1.27). Catalysed by malonate-semialdehyde dehydrogenase (acetylating) / methylmalonate-semialdehyde dehydrogenase: mmsA (C0V70_16795).
  3-Oxopropanoate => Acetyl-CoA. 3-Oxopropanoate + CoA + NADP+ <=> Acetyl-CoA + CO2 + NADPH + H+ (R00706, EC 1.2.1.18). Catalysed by malonate-semialdehyde dehydrogenase (acetylating) / methylmalonate-semialdehyde dehydrogenase: mmsA.
  Glycerone phosphate => D-Glyceraldehyde 3-phosphate. D-Glyceraldehyde 3-phosphate <=> Glycerone phosphate (R01015, EC 5.3.1.1). Catalysed by triosephosphate isomerase (TIM): C0V70_02665.
  myo-Inositol 4-phosphate => myo-Inositol. myo-Inositol 4-phosphate + H2O <=> myo-Inositol + Orthophosphate (R01186, EC 3.1.3.25). Catalysed by myo-inositol-1(or 4)-monophosphatase: C0V70_00545, C0V70_03015.
